D-tagatose 6-phosphate degradation in Niallia circulans

Class: Carbohydrate metabolism. Proteins placed by automatic annotation (unreviewed entries).

Sub-pathway: D-glyceraldehyde 3-phosphate and glycerone phosphate from D-tagatose 6-phosphate
Step 1 of 2: tagatose-6-phosphate kinase (EC 2.7.1.144). Genes: ABW02_03865 (A0A0J1IPZ6)
  D-tagatofuranose 6-phosphate + ATP = D-tagatofuranose 1,6-bisphosphate + ADP + H(+) [RHEA:12420]
